Organism: Neolewinella agarilytica. Proteins placed by automatic annotation (unreviewed entries).

Sub-pathway: D-glycero-alpha-D-manno-heptose 7-phosphate and D-glycero-beta-D-manno-heptose 7-phosphate from sedoheptulose 7-phosphate
Step 1 of 1: D-sedoheptulose-7-phosphate isomerase (EC 5.3.1.28). Genes: gmhA (SAMN05444359_12461, A0A1H9LJV0)
  2 D-sedoheptulose 7-phosphate = D-glycero-alpha-D-manno-heptose 7-phosphate + D-glycero-beta-D-manno-heptose 7-phosphate [RHEA:27489]

Pathway: D-glycero-D-manno-heptose 7-phosphate biosynthesis (carbohydrate biosynthesis) in Neolewinella agarilytica.
